Organism: Homo sapiens

Components:
1. ZBED4 (Zinc finger BED domain-containing protein 4, UniProt O75132)
2. LIPF (Gastric triacylglycerol lipase, UniProt P07098)
3. LMO2 (Rhombotin-2, UniProt P25791)
4. MN1 (Transcriptional activator MN1, UniProt Q10571)
5. GORAB (RAB6-interacting golgin, UniProt Q5T7V8)
6. MEX3C (RNA-binding E3 ubiquitin-protein ligase MEX3C, UniProt Q5U5Q3)
7. LIPN (Lipase member N, UniProt Q5VXI9)
8. TCAIM (T-cell activation inhibitor, mitochondrial, UniProt Q8N3R3)
9. IPMK (Inositol polyphosphate multikinase, UniProt Q8NFU5)
10. RNF31 (E3 ubiquitin-protein ligase RNF31, UniProt Q96EP0)
11. RBCK1 (RanBP-type and C3HC4-type zinc finger-containing protein 1, UniProt Q9BYM8)
12. SHARPIN (Sharpin, UniProt Q9H0F6)
13. PCLO (Protein piccolo, UniProt Q9Y6V0)

hu.MAP: huMAP3_14640.1
Evidence: machine learning method evidence used in automatic assertion (ECO:0008004)

Complex: Predicted complex GORAB-IPMK-LIPF-LIPN and others
Complex Portal accession: CPX-12477